Organism: Marchantia polymorpha
Source: MapMan bin assignment (PLAZA 5.0)

TKL kinase superfamily (110):
Mapoly0001s0111, Mapoly0001s0407, Mapoly0001s0462, Mapoly0002s0106, Mapoly0003s0013, Mapoly0003s0259, Mapoly0004s0002, Mapoly0004s0003, Mapoly0005s0273, Mapoly0006s0308, Mapoly0007s0042, Mapoly0007s0160, Mapoly0008s0038, Mapoly0008s0180, Mapoly0008s0260, Mapoly0009s0106, Mapoly0010s0174, Mapoly0011s0213, Mapoly0013s0136, Mapoly0013s0150, Mapoly0013s0197, Mapoly0015s0146, Mapoly0020s0009, Mapoly0020s0025, Mapoly0027s0055,
Mapoly0031s0049, Mapoly0034s0124, Mapoly0034s0139, Mapoly0036s0099, Mapoly0036s0120, Mapoly0037s0143, Mapoly0037s0144, Mapoly0040s0140, Mapoly0041s0082, Mapoly0041s0120, Mapoly0042s0105, Mapoly0044s0069, Mapoly0046s0087, Mapoly0047s0109, Mapoly0051s0037, Mapoly0051s0094, Mapoly0055s0121, Mapoly0056s0067, Mapoly0057s0047, Mapoly0058s0008, Mapoly0058s0018, Mapoly0060s0018, Mapoly0062s0114, Mapoly0063s0093, Mapoly0065s0009,
Mapoly0067s0095, Mapoly0068s0069, Mapoly0070s0019, Mapoly0071s0076, Mapoly0071s0094, Mapoly0072s0100, Mapoly0075s0046, Mapoly0076s0024, Mapoly0077s0063, Mapoly0077s0067, Mapoly0079s0028, Mapoly0079s0036, Mapoly0079s0050, Mapoly0080s0031, Mapoly0080s0051, Mapoly0082s0079, Mapoly0088s0059, Mapoly0090s0074, Mapoly0090s0081, Mapoly0090s0085, Mapoly0090s0086, Mapoly0091s0077, Mapoly0092s0075, Mapoly0093s0066, Mapoly0094s0064,
Mapoly0095s0026, Mapoly0096s0005, Mapoly0097s0050, Mapoly0099s0014, Mapoly0099s0061, Mapoly0100s0049, Mapoly0102s0015, Mapoly0105s0050, Mapoly0106s0043, Mapoly0108s0058, Mapoly0115s0001, Mapoly0115s0067, Mapoly0122s0039, Mapoly0122s0040, Mapoly0123s0018, Mapoly0126s0007, Mapoly0131s0002, Mapoly0140s0039, Mapoly0140s0042, Mapoly0144s0017, Mapoly0146s0009, Mapoly0146s0017, Mapoly0151s0044, Mapoly0154s0032, Mapoly0160s0026,
Mapoly0163s0009, Mapoly0182s0011, Mapoly0187s0006, Mapoly0192s0004, Mapoly0197s0020, Mapoly0218s0005, Mapoly0219s0001, Mapoly0869s0001, Mapoly1391s0001, Mapoly4159s0001

Kinase (1):
Mapoly0004s0300

Kinase (1):
Mapoly0101s0065

Bifunctional kinase and mRNA endoribonuclease (1):
Mapoly0028s0145

Kinase (2):
Mapoly0217s0005, Mapoly0022s0104

Kinase (2):
Mapoly2005s0001 Mapoly0027s0176

Kinase (1):
Mapoly0061s0106

Kinase (1):
Mapoly0042s0023

Kinase (3):
Mapoly0022s0025, Mapoly0072s0051, Mapoly0102s0001

Kinase (1):
Mapoly0002s0158

Kinase (2):
Mapoly0002s0169, Mapoly0070s0074

STE kinase superfamily (12):
Mapoly0049s0077, Mapoly0024s0060, Mapoly0102s0039, Mapoly0001s0361, Mapoly0008s0135, Mapoly0120s0014, Mapoly0003s0063, Mapoly0140s0044, Mapoly0130s0006, Mapoly0133s0001, Mapoly0015s0047, Mapoly0085s0091

Kinase (1):
Mapoly0004s0128

Atypical kinase (2):
Mapoly0052s0036, Mapoly0084s0039

Atypical kinase (17):
Mapoly0001s0423, Mapoly0007s0194, Mapoly0011s0039, Mapoly0013s0185, Mapoly0021s0153, Mapoly0035s0057, Mapoly0035s0103, Mapoly0036s0074, Mapoly0054s0136, Mapoly0064s0043, Mapoly0064s0089, Mapoly0076s0001, Mapoly0097s0048, Mapoly0121s0049, Mapoly0134s0032, Mapoly0186s0017, MapolyY_A0026

Bifunctional cGMP-dependent kinase and phosphatase (1):
Mapoly0116s0039

Tyrosine phosphatase (PTP) superfamily (8):
Mapoly0037s0101 Mapoly0049s0032 Mapoly0054s0048 Mapoly0056s0130 Mapoly0058s0033 Mapoly0137s0032 Mapoly0152s0034 Mapoly0167s0026

Serine/threonine phosphatase superfamily (33):
Mapoly0002s0045, Mapoly0003s0029, Mapoly0009s0052, Mapoly0010s0200, Mapoly0014s0155, Mapoly0016s0194, Mapoly0017s0024, Mapoly0018s0002, Mapoly0019s0132, Mapoly0029s0095, Mapoly0032s0100, Mapoly0032s0104, Mapoly0032s0106, Mapoly0035s0123, Mapoly0035s0147, Mapoly0036s0022, Mapoly0036s0024, Mapoly0037s0039, Mapoly0042s0011, Mapoly0056s0041, Mapoly0066s0052, Mapoly0068s0104, Mapoly0084s0069, Mapoly0094s0015, Mapoly0096s0013,
Mapoly0107s0027, Mapoly0107s0053, Mapoly0109s0024, Mapoly0127s0029, Mapoly0142s0023, Mapoly0198s0006, MapolyY_A0044, MapolyY_B0007

Aspartate phosphatase superfamily (9):
Mapoly0016s0061, Mapoly0046s0042, Mapoly0019s0035, Mapoly0224s0008, Mapoly0036s0035, Mapoly0008s0118, Mapoly0035s0128, Mapoly0125s0035, Mapoly0139s0004

Dual-specifity phosphatase families (7):
Mapoly0033s0037, Mapoly0055s0069, Mapoly0024s0055, Mapoly0001s0178, Mapoly0146s0001, Mapoly0062s0043, Mapoly0129s0017

CMGC kinase superfamily (26):
Mapoly0111s0043, Mapoly0129s0030, Mapoly0063s0076, Mapoly0251s0001, Mapoly0124s0024, MapolyY_A0040, Mapoly0023s0136, Mapoly0001s0198, Mapoly0003s0031, Mapoly0111s0018, Mapoly0021s0044, Mapoly0091s0015, Mapoly0009s0197, Mapoly0032s0168, Mapoly0017s0028, Mapoly0001s0031, Mapoly0073s0027, Mapoly0031s0083, Mapoly0086s0027, Mapoly0081s0083, Mapoly0015s0179, Mapoly0027s0185, Mapoly0062s0108, Mapoly0004s0006, Mapoly0049s0040,
Mapoly0105s0003

CK kinase superfamily (2):
Mapoly0030s0052, Mapoly0145s0026

CAMK kinase superfamily (24):
Mapoly0002s0309 Mapoly0004s0215 Mapoly0005s0039 Mapoly0007s0233 Mapoly0009s0230 Mapoly0011s0096 Mapoly0016s0157 Mapoly0017s0021 Mapoly0025s0017 Mapoly0027s0183 Mapoly0028s0019 Mapoly0038s0082 Mapoly0051s0005 Mapoly0061s0075 Mapoly0069s0064 Mapoly0089s0009 Mapoly0098s0040 Mapoly0118s0039 Mapoly0126s0046 Mapoly0158s0025 Mapoly0160s0010 Mapoly0214s0015 Mapoly1745s0001 MapolyY_A0006

AGC kinase superfamily (8):
Mapoly0070s0030 Mapoly0030s0017 Mapoly0133s0008 Mapoly0011s0043 Mapoly0084s0015 Mapoly0001s0303 Mapoly0015s0182 Mapoly0019s0183

Kinase (1):
Mapoly0081s0060

Kinase (1):
Mapoly0009s0056

Kinase (1):
Mapoly0133s0052

MapMan bin: Protein modification > phosphorylation
Identifier: 18.4
Parent bin: Protein modification
Child terms with annotated genes: Protein modification > phosphorylation > TKL protein kinase superfamily (110); Protein modification > phosphorylation > protein kinase (CDC7) (1); Protein modification > phosphorylation > protein kinase (Haspin) (1); Protein modification > phosphorylation > bifunctional protein kinase and mRNA endoribonuclease (IRE) (1); Protein modification > phosphorylation > protein kinase (NAK) (2); Protein modification > phosphorylation > protein kinase (NEK) (2); Protein modification > phosphorylation > protein kinase (SCY1) (1); Protein modification > phosphorylation > protein kinase (TTK) (1); Protein modification > phosphorylation > protein kinase (ULK) (3); Protein modification > phosphorylation > protein kinase (VPS15) (1); Protein modification > phosphorylation > protein kinase (WEE) (2); Protein modification > phosphorylation > STE protein kinase superfamily (12); Protein modification > phosphorylation > protein kinase (TLK) (1); Protein modification > phosphorylation > atypical protein kinase (RIO) (2); Protein modification > phosphorylation > atypical protein kinase (ABC1) (17); Protein modification > phosphorylation > bifunctional cGMP-dependent protein kinase and phosphatase (PKG) (1); Protein modification > phosphorylation > protein tyrosine phosphatase (PTP) superfamily (8); Protein modification > phosphorylation > protein serine/threonine phosphatase superfamily (33); Protein modification > phosphorylation > protein aspartate phosphatase superfamily (9); Protein modification > phosphorylation > protein dual-specifity phosphatase families (7); Protein modification > phosphorylation > CMGC protein kinase superfamily (26); Protein modification > phosphorylation > CK protein kinase superfamily (2); Protein modification > phosphorylation > CAMK protein kinase superfamily (24); Protein modification > phosphorylation > AGC protein kinase superfamily (8); Protein modification > phosphorylation > protein kinase (Aurora) (1); Protein modification > phosphorylation > protein kinase (BUB) (1); Protein modification > phosphorylation > protein kinase (BUD32) (1)
